Organism: Franzmannia pantelleriensis. Proteins placed by automatic annotation (unreviewed entries).

Member: anhydro-N-acetylmuramic acid kinase (EC 2.7.1.170). Genes: anmK (SAMN05192555_113145, A0A1G9TJT1)
  1,6-anhydro-N-acetyl-beta-muramate + ATP + H2O = N-acetyl-D-muramate 6-phosphate + ADP + H(+) [RHEA:24952]
Member: UDP-N-acetylmuramate L-alanyl-gamma-D-glutamyl-meso-2,6-diaminoheptanedioate ligase (EC 6.3.2.45). Genes: mpl (SAMN05192555_11824, A0A1G9VJP5)
  UDP-N-acetyl-alpha-D-muramate + L-alanyl-gamma-D-glutamyl-meso-2,6-diaminopimelate + ATP = UDP-N-acetyl-alpha-D-muramoyl-L-alanyl-gamma-D-glutamyl-meso-2,6-diaminopimelate + ADP + phosphate + H(+) [RHEA:29563]
Other members. Genes: nagZ (SAMN05192555_106166, A0A1G9MA89)

Pathway: peptidoglycan recycling (cell wall biogenesis) in Franzmannia pantelleriensis.
